DTTP biosynthesis in Brevibacillus parabrevis

Class: Pyrimidine metabolism. Proteins placed by automatic annotation (unreviewed entries).

Member: thymidylate synthase (EC 2.1.1.45). Genes: thyA (BPA01_53280, A0A4Y3PW12)
  dUMP + (6R)-5,10-methylene-5,6,7,8-tetrahydrofolate = 7,8-dihydrofolate + dTMP [RHEA:12104]
